Nicotinate and nicotinamide metabolism - Lolium perenne (perennial ryegrass)
KEGG pathway lper00760
Organism: Lolium perenne (perennial ryegrass) (Eukaryotes > Plants > Monocots > Grass family)
Genes are placed on KEGG's reference pathway by orthology. The organism may not use every step.
Class: Metabolism > Metabolism of cofactors and vitamins

NAD biosynthesis, aspartate => quinolinate => NAD (module M00115, complete in this genome)
Step 1: L-Aspartate => Iminoaspartate. L-Aspartate + Oxygen <=> Iminoaspartate + Hydrogen peroxide (R00481, EC 1.4.3.16). Catalysed by L-aspartate oxidase: 127308514.
Step 2: Iminoaspartate => Quinolinate. Quinolinate + 2 H2O + Orthophosphate <=> Iminoaspartate + Glycerone phosphate (R04292, EC 2.5.1.72). Catalysed by quinolinate synthase: 127300718.
Step 3: Quinolinate => Nicotinate D-ribonucleotide. Nicotinate D-ribonucleotide + Diphosphate + CO2 <=> Quinolinate + 5-Phospho-alpha-D-ribose 1-diphosphate (R03348, EC 2.4.2.19). Catalysed by nicotinate-nucleotide pyrophosphorylase (carboxylating): 127325890.
Step 4: Nicotinate D-ribonucleotide <=> Deamino-NAD+. ATP + Nicotinate D-ribonucleotide <=> Diphosphate + Deamino-NAD+ (R03005, EC 2.7.7.1, 2.7.7.18). Catalysed by nicotinamide mononucleotide adenylyltransferase: 127305384.
Step 5: Deamino-NAD+ => NAD+. ATP + Deamino-NAD+ + L-Glutamine + H2O <=> AMP + Diphosphate + NAD+ + L-Glutamate (R00257, EC 6.3.5.1). Catalysed by NAD+ synthase (glutamine-hydrolysing): 127332024.

Further reactions
* Nicotinate D-ribonucleotide <=> Nicotinate. Nicotinate D-ribonucleotide + Diphosphate + ADP + Orthophosphate <=> Nicotinate + 5-Phospho-alpha-D-ribose 1-diphosphate + ATP + H2O + H+ (R01724, EC 6.3.4.21). Catalysed by nicotinate phosphoribosyltransferase: 127291894, 127334847.
* Nicotinate D-ribonucleotide => Nicotinate D-ribonucleoside. Nicotinate D-ribonucleotide + H2O <=> Nicotinate D-ribonucleoside + Orthophosphate (R03346, EC 3.1.3.5, 3.1.3.-). Catalysed by 5'/3'-nucleotidase: 127322050, 127343559; pyrimidine and pyridine-specific 5'-nucleotidase: 127291927.
* Nicotinate D-ribonucleoside => Nicotinate. Nicotinate D-ribonucleoside + H2O <=> Nicotinate + D-Ribose (R10046, EC 3.2.2.3). Catalysed by uridine nucleosidase: 127303056, 127315979, 127341750.
* Deamino-NAD+ => Nicotinate D-ribonucleotide. Deamino-NAD+ + H2O <=> AMP + Nicotinate D-ribonucleotide (R03004, EC 3.6.1.22, 3.6.1.9). Catalysed by ectonucleotide pyrophosphatase/phosphodiesterase family member 1/3: 127330693, 127341466; NAD+ diphosphatase: 127311314; ADP-ribose/NAD+ diphosphatase: 127312779.
* Nicotinamide => Nicotinate. Nicotinamide + H2O <=> Nicotinate + Ammonia (R01268, EC 3.5.1.19). Catalysed by nicotinamidase: 127307209; nicotinamidase: 127335666.
* NAD+ => Nicotinamide D-ribonucleotide. NAD+ + H2O <=> AMP + Nicotinamide D-ribonucleotide (R00103, EC 3.6.1.22, 3.6.1.9). Catalysed by ectonucleotide pyrophosphatase/phosphodiesterase family member 1/3: 127330693, 127341466; NAD+ diphosphatase: 127311314; ADP-ribose/NAD+ diphosphatase: 127312779.
* Nicotinamide D-ribonucleotide <=> NAD+. ATP + Nicotinamide D-ribonucleotide <=> Diphosphate + NAD+ (R00137, EC 2.7.7.1, 2.7.7.18). Catalysed by nicotinamide mononucleotide adenylyltransferase: 127305384.
* NAD+ => NADP+. ATP + NAD+ <=> ADP + NADP+ (R00104, EC 2.7.1.23). Catalysed by NAD+ kinase: 127294814, 127300765, 127315958, 127345860.
* NAD+ => Nicotinamide. NAD+ + Histone N6-acetyl-L-lysine + H2O <=> Nicotinamide + Histone-L-lysine + O-Acetyl-ADP-ribose + H+ (R10633, EC 2.3.1.286). Catalysed by NAD-dependent protein deacetylase/lipoamidase sirtuin 4: 127299656; NAD-dependent protein deacetylase sirtuin 6: 127331303.
* NAD+ => Nicotinamide. NAD+ + Protein N6-acetyl-L-lysine + H2O <=> Nicotinamide + Protein lysine + O-Acetyl-ADP-ribose + H+ (R10634, EC 2.3.1.286). Catalysed by NAD-dependent protein deacetylase/lipoamidase sirtuin 4: 127299656; NAD-dependent protein deacetylase sirtuin 6: 127331303.
* Nicotinamide D-ribonucleotide => Nicotinamide-beta-riboside. Nicotinamide D-ribonucleotide + H2O <=> Nicotinamide-beta-riboside + Orthophosphate (R02323, EC 3.1.3.5, 3.1.3.-). Catalysed by 5'/3'-nucleotidase: 127322050, 127343559; pyrimidine and pyridine-specific 5'-nucleotidase: 127291927.
* Nicotinamide-beta-riboside => Nicotinamide. Nicotinamide-beta-riboside + H2O <=> Nicotinamide + D-Ribose (R01273, EC 3.2.2.3). Catalysed by uridine nucleosidase: 127303056, 127315979, 127341750.

Modules complete in this genome
* NAD biosynthesis, aspartate => quinolinate => NAD (M00115)
